A KEGG organism pathway
Organism: Pediculus humanus corporis (human body louse) (Eukaryotes > Animals > Insects > other Insecta)
Projected from a reference pathway through KEGG orthologs, so not all of it need apply to this organism.

[Reactions]
* Ammonia => L-Glutamine. ATP + L-Glutamate + Ammonia <=> ADP + Orthophosphate + L-Glutamine (R00253, EC 6.3.1.2). Catalysed by glutamine synthetase: Phum_PHUM009660, Phum_PHUM130940, Phum_PHUM467880.
* L-Glutamate <=> Ammonia. L-Glutamate + NAD+ + H2O <=> 2-Oxoglutarate + Ammonia + NADH + H+ (R00243, EC 1.4.1.3). Catalysed by glutamate dehydrogenase (NAD(P)+): Phum_PHUM529550, Phum_PHUM106580.
* L-Glutamate <=> Ammonia. L-Glutamate + NADP+ + H2O <=> 2-Oxoglutarate + Ammonia + NADPH + H+ (R00248, EC 1.4.1.3). Catalysed by glutamate dehydrogenase (NAD(P)+): Phum_PHUM529550, Phum_PHUM106580.
* CO2 => HCO3-. HCO3- + H+ <=> CO2 + H2O (R10092, EC 4.2.1.1). Catalysed by carbonic anhydrase: Phum_PHUM050350, Phum_PHUM259810, Phum_PHUM380520.

This pathway is Nitrogen metabolism - Pediculus humanus corporis (human body louse).
KEGG pathway phu00910
Class: Metabolism > Energy metabolism
